1,6-anhydro-N-acetylmuramate degradation in Microlunatus parietis

Class: Amino-sugar metabolism. Proteins placed by automatic annotation (unreviewed entries).

Member: anhydro-N-acetylmuramic acid kinase (EC 2.7.1.170). Genes: anmK (BKA15_000059, A0A7Y9L9M8)
  1,6-anhydro-N-acetyl-beta-muramate + ATP + H2O = N-acetyl-D-muramate 6-phosphate + ADP + H(+) [RHEA:24952]
